Chromatin organisation > post-translational histone modification > histone lysine methylation > JmjC group histone demethylase activities
Oropetium thomaeum, MapMan bin assignment (PLAZA 5.0)

Identifier: 12.3.3.8
Parent bin: Chromatin organisation > post-translational histone modification > histone lysine methylation
Child terms with annotated genes: Chromatin organisation > post-translational histone modification > histone lysine methylation > JmjC group histone demethylase activities > histone demethylase (KDM3) (6); Chromatin organisation > post-translational histone modification > histone lysine methylation > JmjC group histone demethylase activities > histone demethylase (JMJD6) (1); Chromatin organisation > post-translational histone modification > histone lysine methylation > JmjC group histone demethylase activities > histone demethylase (PKDM7) (3); Chromatin organisation > post-translational histone modification > histone lysine methylation > JmjC group histone demethylase activities > histone demethylase (PKDM8) (2); Chromatin organisation > post-translational histone modification > histone lysine methylation > JmjC group histone demethylase activities > histone demethylase (PKDM9) (3); Chromatin organisation > post-translational histone modification > histone lysine methylation > JmjC group histone demethylase activities > histone demethylase (PKDM11) (1); Chromatin organisation > post-translational histone modification > histone lysine methylation > JmjC group histone demethylase activities > histone demethylase (PKDM12) (2)

Chromatin organisation > post-translational histone modification > histone lysine methylation > JmjC group histone demethylase activities > histone demethylase (KDM3) (6):
Ot_Chr4_g24585 Ot_Chr1_gn31424 Ot_Chr1_g04733 Ot_Chr2_g05999 Ot_Chr7_g16492 Ot_Chr4_g01301

Chromatin organisation > post-translational histone modification > histone lysine methylation > JmjC group histone demethylase activities > histone demethylase (JMJD6) (1):
Ot_Chr4_g19734

Chromatin organisation > post-translational histone modification > histone lysine methylation > JmjC group histone demethylase activities > histone demethylase (PKDM7) (3):
Ot_Chr1_g04582, Ot_Chr2_g16060, Ot_Chr5_gn36443

Chromatin organisation > post-translational histone modification > histone lysine methylation > JmjC group histone demethylase activities > histone demethylase (PKDM8) (2):
Ot_Chr1_g20161, Ot_Chr1_g19362

Chromatin organisation > post-translational histone modification > histone lysine methylation > JmjC group histone demethylase activities > histone demethylase (PKDM9) (3):
Ot_Chr2_gn32602, Ot_Chr3_g13141, Ot_Chr4_g00099

Chromatin organisation > post-translational histone modification > histone lysine methylation > JmjC group histone demethylase activities > histone demethylase (PKDM11) (1):
Ot_Chr3_g25066

Chromatin organisation > post-translational histone modification > histone lysine methylation > JmjC group histone demethylase activities > histone demethylase (PKDM12) (2):
Ot_Chr2_g05512, Ot_Chr9_g20243
